# RNA biosynthesis > RNA polymerase III-dependent transcription > TFIIIb transcription factor complex > component BRF1

Organism: Oryza sativa ssp. indica
Source: MapMan bin assignment (PLAZA 5.0)

Genes assigned to this bin (1):
- OsR498G0510411900.01

Identifier: 15.4.3.1
Parent bin: RNA biosynthesis > RNA polymerase III-dependent transcription > TFIIIb transcription factor complex
